Pectin degradation in Actinopolyspora saharensis

Class: Glycan metabolism. Proteins placed by automatic annotation (unreviewed entries).

Sub-pathway: 2-dehydro-3-deoxy-D-gluconate from pectin
Step 4 of 5: 5-dehydro-4-deoxy-D-glucuronate isomerase (EC 5.3.1.17). Genes: kduI (SAMN04489718_0794, A0A1H0Z2M9)
  5-dehydro-4-deoxy-D-glucuronate = 3-deoxy-D-glycero-2,5-hexodiulosonate [RHEA:23896]
